One subsystem of 2137581.3 (emmamglass/ProbioticsAndWomensHealth), a genome-scale metabolic model of Ellagibacter isourolithinifaciens: 6 reactions and 12 genes.
The model file names no subsystems; reactions are grouped by the subsystem or pathway that their identifiers have in BiGG, VMH, KEGG or MetaCyc, so a group may be only a fragment of its pathway.
Identifiers like ele:Elen_1708 are KEGG genes, often of other species, which seem to stand in for this genome's matching genes.

1. ATP:propanoate adenyltransferase, EC 6.2.1.1, 6.2.1.17
   Propionate + ATP -> Propionyladenylate + PPi  (cytosol)
   Genes: ele:Elen_1708 or rch:RUM_09930

2. Propionyladenylate:Coa Propionyltransferase, EC 6.2.1.1, 6.2.1.17
   CoA + Propionyladenylate <-> AMP + H+ + Propionyl-CoA  (cytosol)
   Genes: ele:Elen_1708 or rch:RUM_09930

3. 2-oxobutanoate:ferredoxin 2-oxidoreductase (CoA-propanoylating), EC 1.2.7.1, 1.2.7.2
   2-Oxobutyrate + CoA + 2 Oxidizedferredoxin <-> Propionyl-CoA + CO2 + H+ + 2 Reducedferredoxin  (cytosol)
   Genes: ele:Elen_0416 or ele:Elen_0417 or gpa:GPA_10330 or gpa:GPA_10310

4. PTAALT-RXN, EC 2.3.1.-, 2.3.1.222, 2.3.1.8
   Phosphate + Propionyl-CoA <-> CoA + Propionyl phosphate  (cytosol)
   Genes: ele:Elen_1728

5. ATP:propanoate phosphotransferase, EC 2.7.2.1, 2.7.2.15
   ATP + Propionate <-> Propionyl phosphate + ADP  (cytosol)
   Genes: achr:C2U31_11105 or eyy:EGYY_13130 or thk:CCZ27_18145 or acom:CEW83_03290

6. 2-Hydroxybutyrate:NAD+ oxidoreductase, EC 1.1.1.27
   2-Hydroxybutyrate + NAD <-> NADH + H+ + 2-Oxobutyrate  (cytosol)
   Genes: eyy:EGYY_05450

Genes: ele:Elen_0416, ele:Elen_0417, gpa:GPA_10330, gpa:GPA_10310, ele:Elen_1708, rch:RUM_09930, achr:C2U31_11105, eyy:EGYY_13130, thk:CCZ27_18145, acom:CEW83_03290, ele:Elen_1728, eyy:EGYY_05450

Subsystem: Propanoate metabolism